L-proline biosynthesis in Salinimicrobium sediminis

Class: Amino-acid biosynthesis. Proteins placed by automatic annotation (unreviewed entries).

Sub-pathway: L-glutamate 5-semialdehyde from L-glutamate
Step 2 of 2: glutamate-5-semialdehyde dehydrogenase (EC 1.2.1.41). Genes: proA (SAMN06296241_1239, A0A285X2Z2)
  L-glutamate 5-semialdehyde + phosphate + NADP(+) = L-glutamyl 5-phosphate + NADPH + H(+) [RHEA:19541]

Sub-pathway: L-proline from L-glutamate 5-semialdehyde
Step 1 of 1: pyrroline-5-carboxylate reductase (EC 1.5.1.2). Genes: proC (SAMN06296241_1062, A0A285X461)
  L-proline + NADP(+) = (S)-1-pyrroline-5-carboxylate + NADPH + 2 H(+) [RHEA:14109]
  L-proline + NAD(+) = (S)-1-pyrroline-5-carboxylate + NADH + 2 H(+) [RHEA:14105]

Not placed at a step:
Other members. Genes: SAMN06296241_1577 (A0A285X5H3)
